# IGF1R
Organism: Sus scrofa
Protein name: Insulin-like growth factor 1 receptor (Fragments)

Ligands in cell-cell communication lists:
1. GPC3: listed by ConnectomeDB2025; inferred from the human pair; PMID 18413366
2. IGF1 (Insulin-like growth factor 1): listed by ConnectomeDB2025; inferred from the human pair; PMID 1852007
3. IGF2 (Insulin-like growth factor 2): listed by ConnectomeDB2025; inferred from the human pair; PMID 35304516
4. IGFBP7: listed by ConnectomeDB2025; inferred from the human pair; PMID 23250396
5. INS (Insulin): listed by ConnectomeDB2025; inferred from the human pair; PMID 1851182